Pathway: Glycosaminoglycan degradation - Hordeum vulgare subsp. vulgare (domesticated barley)
KEGG pathway hvg00531
Organism: Hordeum vulgare subsp. vulgare (domesticated barley) (Eukaryotes > Plants > Monocots > Grass family)
Genes are placed on KEGG's reference pathway by orthology. The organism may not use every step.
Class: Metabolism > Glycan biosynthesis and metabolism

## Keratan sulfate degradation (module M00079, partly present)
(1) Keratan sulfate => (Gal)2 (GlcNAc)2 (S)3. Reaction R07805. No gene is listed for this step.
(2) (Gal)2 (GlcNAc)2 (S)3 => (Gal)2 (GlcNAc)2 (S)2. Reaction R07806. No gene is listed for this step.
(3) (Gal)2 (GlcNAc)2 (S)2 => (Gal)1 (GlcNAc)2 (S)2. G01977 + H2O <=> G13073 + D-Galactose (R07807, EC 3.2.1.23). Catalysed by beta-galactosidase: 123448314.
(4) (Gal)1 (GlcNAc)2 (S)2 => (Gal)1 (GlcNAc)2 (S)1. Reaction R07808. No gene is listed for this step.
(5) (Gal)1 (GlcNAc)2 (S)1 => (Gal)1 (GlcNAc)1 (S)1. G13074 + H2O <=> G01391 + N-Acetyl-D-glucosamine (R07809, EC 3.2.1.52). Catalysed by hexosaminidase: 123429816, 123442922, 123445087, 123449290, 123452215.
* Alternative to steps 4-5: (Gal)1 (GlcNAc)2 (S)2 => (Gal)1 (GlcNAc)1 (S)1. G13073 + H2O <=> G01391 + N-Acetyl-D-glucosamine 6-sulfate (R07810, EC 3.2.1.52). Catalysed by hexosaminidase: 123429816, 123442922, 123445087, 123449290, 123452215.

## Further reactions
* Heparan sulfate <=> (GlcA)2 (GlcN)1 (GlcNAc)1 (LIdoA)1 (S)4. Heparan sulfate + H2O <=> Heparan sulfate + G13034 (R07811, EC 3.2.1.166). Catalysed by heparanase: 123398698, 123403237, 123408756, 123411431, 123429744, 123449343.
* (GlcA)2 (GlcNAc)2 (S)2 => (GlcA)2 (GlcNAc)1 (S)2. G13038 + H2O <=> G13039 + N-Acetyl-D-glucosamine (R07816, EC 3.2.1.50). Catalysed by alpha-N-acetylglucosaminidase: 123428119, 123448878.

## Compounds on the reference map, across all species
Dermatan sulfate; Keratan sulfate; Chondroitin 4-sulfate; Heparan sulfate; (GlcA)2 (GlcNAc)2; (GlcA)1 (GlcNAc)2; DWA-2; (Gal)1 (GlcNAc)1 (S)1; (Gal)2 (GlcNAc)2 (S)3; (Gal)2 (GlcNAc)2 (S)2; (GlcA)1 (GlcNAc)1; (GlcA)1 (GlcNAc)1 (S)1; (GlcA)1 (GlcNAc)1; Hyaluronic acid; (GalNAc)2 (GlcA)1 (S)2; (GlcA)2 (GlcN)1 (GlcNAc)1 (LIdoA)1 (S)4; (GlcA)2 (GlcN)1 (GlcNAc)1 (LIdoA)1 (S)3; (GlcA)2 (GlcN)1 (GlcNAc)1 (S)3; (GlcA)2 (GlcN)1 (GlcNAc)1 (S)2; (GlcA)2 (GlcNAc)2 (S)2; (GlcA)2 (GlcNAc)1 (S)2; (GlcA)2 (GlcNAc)1 (S)1; (GalNAc)2 (GlcA)1 (LIdoA)1 (S)3; (GalNAc)2 (GlcA)1 (LIdoA)1 (S)2; (GalNAc)2 (GlcA)1 (S)1; (Gal)1 (GlcNAc)2 (S)2; (Gal)1 (GlcNAc)2 (S)1
